TCA cycle in Falsirhodobacter algicola PG104

Genome GCF_018279165.1 (Alphaproteobacteria); 12 of 16 orthologous groups present.

- GltA, Citrate synthase (COG0372; EC 2.3.3.16): GR316_RS05270 (WP_211784974.1, 428 aa)
  oxaloacetate + acetyl-CoA + H2O = citrate + CoA + H(+)
- AcnA, Aconitase A (COG1048; EC 4.2.1.3): GR316_RS03455 (WP_211784657.1, 901 aa)
  citrate = D-threo-isocitrate
- Icd, Isocitrate dehydrogenase (COG0538; EC 1.1.1.42): GR316_RS03395 (WP_211784648.1, 403 aa)
  D-threo-isocitrate + NADP(+) = 2-oxoglutarate + CO2 + NADPH
- LeuB, Isocitrate dehydrogenase (COG0473; EC 1.1.1.42): GR316_RS08435 (WP_211783507.1, 366 aa)
  D-threo-isocitrate + NADP(+) = 2-oxoglutarate + CO2 + NADPH
- SucA, 2-oxoglutarate dehydrogenase complex, dehydrogenase (E1) component (COG0567; EC 1.2.4.2): GR316_RS00390 (WP_211784109.1, 988 aa)
  N(6)-[(R)-lipoyl]-L-lysyl-[protein] + 2-oxoglutarate + H(+) = N(6)-[(R)-S(8)-succinyldihydrolipoyl]-L-lysyl-[protein] + CO2
- SucD, Succinyl-CoA synthetase, alpha subunit (COG0074; EC 6.2.1.5): GR316_RS00385 (WP_211784108.1, 295 aa)
  succinate + ATP + CoA = succinyl-CoA + ADP + phosphate
- SucC, Succinyl-CoA synthetase, beta subunit (COG0045; EC 6.2.1.5): GR316_RS00380 (WP_211784107.1, 397 aa)
  succinate + ATP + CoA = succinyl-CoA + ADP + phosphate
- SdhA, Succinate dehydrogenase, flavoprotein subunit (COG1053; EC 1.3.5.1): GR316_RS00345 (WP_211784101.1, 600 aa)
  a quinone + succinate = fumarate + a quinol
- SdhB/FrdB, Succinate dehydrogenase, Fe-S protein subunit (COG0479; EC 1.3.5.1): GR316_RS00330 (WP_211784098.1, 259 aa)
  a quinone + succinate = fumarate + a quinol
- FumC, Fumarase hydratase, class II (COG0114; EC 4.2.1.2): GR316_RS05955 (WP_211783057.1, 464 aa)
  (S)-malate = fumarate + H2O
- Mdh, Malate dehydrogenase (COG0039; EC 1.1.1.37): GR316_RS00370 (WP_211784105.1, 320 aa)
  (S)-malate + NAD(+) = oxaloacetate + NADH + H(+)
- AllD, Malate dehydrogenase (COG2055; EC 1.1.1.37): GR316_RS11105 (WP_211783973.1, 341 aa)
  (S)-malate + NAD(+) = oxaloacetate + NADH + H(+)
Not found in this genome: AcnB (COG1049), IcdM (COG2838), TtdA (COG1951), FumA (COG1838)
